A KEGG organism pathway
Organism: Mycoplasmopsis citelli (Prokaryotes > Bacteria > Mycoplasmatota > Mycoplasmopsis)
Derived from the reference map by orthology, which does not show that the pathway is active here.
Only part of this genome's gene assignments is listed here.

## Reactions
* Propanoyl phosphate <=> Propanoyl-CoA. Propanoyl-CoA + Orthophosphate <=> Propanoyl phosphate + CoA (R00921, EC 2.3.1.8). Catalysed by phosphate acetyltransferase: eutD (NCTC10181_00439).
* Enzyme N6-(dihydrolipoyl)lysine => Enzyme N6-(lipoyl)lysine. Enzyme N6-(dihydrolipoyl)lysine + NAD+ <=> Enzyme N6-(lipoyl)lysine + NADH + H+ (R07618, EC 1.8.1.4). Catalysed by dihydrolipoyl dehydrogenase: pdhC_1 (NCTC10181_00158).
* Propanoate <=> Propanoyl phosphate. ATP + Propanoate <=> ADP + Propanoyl phosphate (R01353, EC 2.7.2.1). Catalysed by acetate kinase: ackA (NCTC10181_00438).
* 2-Hydroxybutanoic acid <=> 2-Oxobutanoate. 2-Hydroxybutanoic acid + NAD+ <=> 2-Oxobutanoate + NADH + H+ (R01000, EC 1.1.1.27). Catalysed by L-lactate dehydrogenase: ldh (NCTC10181_00576).

The pathway described above: Propanoate metabolism - Mycoplasmopsis citelli
KEGG pathway mcit00640
Class: Metabolism > Carbohydrate metabolism
